MapMan bin: Cell division > meiotic recombination > meiotic crossover > class II interference-insensitive crossover pathway > MUS81-dependent pathway
Species: Manihot esculenta
Database: MapMan bin assignment (MapMan store resource 540)
Identifier: 13.3.5.2.1
Parent bin: Cell division > meiotic recombination > meiotic crossover > class II interference-insensitive crossover pathway
Child terms with annotated genes: Cell division > meiotic recombination > meiotic crossover > class II interference-insensitive crossover pathway > MUS81-dependent pathway > MUS81-EME1 Holliday junction cleavage heterodimer (2)

Cell division > meiotic recombination > meiotic crossover > class II interference-insensitive crossover pathway > MUS81-dependent pathway > MUS81-EME1 Holliday junction cleavage heterodimer (2):
LOC110612999, LOC110627871
